A KEGG organism pathway
Organism: Natrinema thermotolerans (Prokaryotes > Archaea > Methanobacteriota > Natrinema)
Derived from the reference map by orthology, which does not show that the pathway is active here.

Genes
- DVR14_06815: 5-formyltetrahydrofolate cyclo-ligase [K01934; EC 6.3.3.2]
- DVR14_02415: dihydrofolate reductase [K00287; EC 1.5.1.3]
- DVR14_02505: serine hydroxymethyltransferase [K00600; EC 2.1.2.1]
- thyA (DVR14_02420): thymidylate synthase [K00560; EC 2.1.1.45]

This pathway is Folate transport and metabolism - Natrinema thermotolerans.
KEGG pathway hjt04981
Class: Organismal Systems > Digestive system
